# Predicted complex LSP1-PIL1
Organism: Saccharomyces cerevisiae S288C
Complex Portal accession: CPX-27403

Components:
1. PIL1 (Sphingolipid long chain base-responsive protein PIL1, UniProt P53252)
2. LSP1 (Sphingolipid long chain base-responsive protein LSP1, UniProt Q12230)

Evidence: machine learning method evidence used in automatic assertion (ECO:0008004)